Vesicle trafficking > post-Golgi trafficking > vesicle tethering > RAB-GTPase membrane association > RAB-GDI displacement factor (GDF) activities > H-class Rab-GDF protein
Chenopodium quinoa, MapMan bin assignment (PLAZA 5.0)

Identifier: 22.3.4.4.3.3
Parent bin: Vesicle trafficking > post-Golgi trafficking > vesicle tethering > RAB-GTPase membrane association > RAB-GDI displacement factor (GDF) activities

Genes assigned to this bin (2):
- AUR62019458
- AUR62036172
